Protein lipoylation via endogenous pathway in Microbacterium saccharophilum

Class: Protein modification. Proteins placed by automatic annotation (unreviewed entries).

Sub-pathway: protein N(6)-(lipoyl)lysine from octanoyl-[acyl-carrier-protein]
Step 1 of 2: lipoyl(octanoyl) transferase (EC 2.3.1.181). Genes: lipB (FVP74_05365, A0A5C8I857)
  octanoyl-[ACP] + L-lysyl-[protein] = N(6)-octanoyl-L-lysyl-[protein] + holo-[ACP] + H(+) [RHEA:17665]
Step 2 of 2: lipoyl synthase (EC 2.8.1.8). Genes: lipA (FVP74_05370, A0A5C8I5Q1)
  [[Fe-S] cluster scaffold protein carrying a second [4Fe-4S](2+) cluster] + N(6)-octanoyl-L-lysyl-[protein] + 2 oxidized [2Fe-2S]-[ferredoxin] + 2 S-adenosyl-L-methionine + 4 H(+) = [[Fe-S] cluster scaffold protein] + N(6)-[(R)-dihydrolipoyl]-L-lysyl-[protein] + 4 Fe(3+) + 2 hydrogen sulfide + 2 5'-deoxyadenosine + 2 L-methionine + 2 reduced [2Fe-2S]-[ferredoxin] [RHEA:16585]
